AGORA2 Christensenella minuta DSM 22607: Pyruvate metabolism
Organism: Christensenella minuta DSM 22607
16 reactions and 28 genes.

1. aldehyde dehydrogenase (aminoacetaldehyde, nad[c]) (AACGLYDH), EC 1.2.1.3
   Aminoacetaldehyde + H2O + NAD+ ⇌ Glycine + 2 H+ + NADH  (cytosol)
   Genes: BBD37_RS10365 or BBD37_RS05860

2. acetaldehyde dehydrogenase (acetylating) (ACALD), EC 1.2.1.10
   Acetaldehyde + CoA + NAD+ ⇌ Acetyl-CoA + H+ + NADH  (cytosol)
   Genes: BBD37_RS05125

3. Acetyl-CoA:carbon-dioxide ligase (ADP-forming) (ACCOACL), EC 6.4.1.2
   Acetyl-CoA + Carboxybiotin-carboxyl-carrier protein → Holocarboxylase (biotin covalent bound to Lys residue of apoC) + Malonyl-CoA  (cytosol)
   Genes: (BBD37_RS11975 or BBD37_RS02995) and (BBD37_RS02995 or BBD37_RS11970)

4. phosphotransacetylase (PTAr), EC 2.3.1.8
   Acetyl-CoA + phosphate ⇌ Acetyl phosphate + CoA  (cytosol)
   Genes: BBD37_RS03175

5. acetate kinase (ACKr), EC 2.7.2.1
   Acetate + ATP ⇌ Acetyl phosphate + ADP  (cytosol)
   Genes: BBD37_RS03170

6. 2-Oxogluterate synthase (AKGS), EC 1.2.4.2, 1.8.1.4, 2.3.1.61
   CO2 + NADH + Succinyl-CoA → 2-Oxoglutarate + CoA + NAD+  (cytosol)
   Genes: BBD37_RS10235

7. alcohol dehydrogenase (glycerol) (ALCD19), EC 1.1.1.1
   D-Glyceraldehyde + H+ + NADH ⇌ Glycerol + NAD+  (cytosol)
   Genes: BBD37_RS07715 or BBD37_RS04050 or BBD37_RS11700 or BBD37_RS01085 or BBD37_RS13500 or BBD37_RS03445 or BBD37_RS13495 or BBD37_RS05125 or BBD37_RS06390

8. alcohol dehydrogenase (butanol) (ALCD4), EC 1.1.1.-
   butanol + NAD+ ⇌ Butanal + H+ + NADH  (cytosol)
   Genes: BBD37_RS01660 and unknown gene

9. Hydroxyacylglutathione Hydrolase (GLYOX), EC 3.1.2.6
   H2O + (R)-S-lactoylglutathionate(1-) → Reduced glutathione + H+ + D-lactate  (cytosol)
   Genes: BBD37_RS02485

10. Lactaldehyde Dehydrogenase (LCADi), EC 1.2.1.22
   H2O + (S)-lactaldehyde + NAD+ → 2 H+ + L-lactate + NADH  (cytosol)
   Genes: BBD37_RS07350

11. L-Lactate dehydrogenase, irreversible (L_LACD)
   2 Ferricytochrome c + L-lactate → 2 Ferrocytochrome C + 2 H+ + Pyruvate  (cytosol)
   Genes: BBD37_RS05155

12. pyruvate formate lyase (PFL), EC 2.3.1.54
   CoA + Pyruvate → Acetyl-CoA + Formate  (cytosol)
   Genes: (BBD37_RS09440 or BBD37_RS06460) or (BBD37_RS09445 or BBD37_RS13170 or BBD37_RS06465)

13. Pyruvate-flavodoxin oxidoreductase, irreversible (POR4i)
   CoA + Oxidized ferredoxin + H+ + Pyruvate → Acetyl-CoA + CO2 + Reduced ferredoxin  (cytosol)
   Genes: BBD37_RS11665

14. L-Lactate dehydrogenase (ubiquinone) (L_LACD2), EC 1.1.2.3
   L-lactate + Ubiquinone-8 → Pyruvate + Ubiquinol-8  (cytosol)
   Genes: BBD37_RS05155

15. L-Lactate dehydrogenase (menaquinone) (L_LACD3), EC 1.1.2.3
   L-lactate + Menaquinone 8 → Menaquinol 8 + Pyruvate  (cytosol)
   Genes: BBD37_RS05155

16. Malic Enzyme (NADP) (ME2), EC 1.1.1.40
   L-malate + NADP+ → CO2 + NADPH + Pyruvate  (cytosol)
   Genes: BBD37_RS02920